Organism: Cicer arietinum
Source: PlantRegMap
Method: promoter motif matches that lie in conserved elements or pass the FunTFBS conservation filter

Targets with a functional binding site (FunTFBS) (11):
LOC101489869 LOC101495257 LOC101496502 LOC101499465 LOC101503590 LOC101508440 LOC101508977 LOC101509087 LOC101511865 LOC101514243 LOC105852214

Targets with a motif in a conserved element (115):
LOC101492105, LOC101500196, LOC101489430, LOC101515575, LOC101499308, LOC101514386, LOC101496973, LOC101496878, LOC101501269, LOC101514952, LOC101503031, LOC101489081, LOC101505814, LOC101501209, LOC101497242, LOC101500008, LOC101489970, LOC101489120, LOC101504405, LOC101515676, LOC101492437, LOC101514145, LOC101503687, LOC101501493, LOC101489354,
LOC101515280, LOC101494397, LOC101501229, LOC101490237, LOC101509752, LOC101506215, LOC101497917, LOC101489542, LOC101505769, LOC101496316, LOC101503651, LOC101512355, LOC101491379, LOC101508704, LOC101500264, LOC101498846, LOC101494589, LOC101510160, LOC101508610, LOC101494737, LOC101511910, LOC101501407, LOC101509020, LOC101496521, LOC101489478,
LOC101497208, LOC101501090, LOC101510663, LOC101489011, TRNAW-CCA, LOC101503778, LOC101511736, LOC101493722, LOC101500635, LOC101504719, LOC101493787, LOC101490984, LOC101512723, LOC101511194, LOC101507986, LOC101494979, LOC101496118, LOC101513647, LOC101511803, LOC101510059, LOC101496465, TRNAL-CAA, TRNAR-ACG, LOC101511128, LOC101496912,
LOC101492442, LOC101493987, LOC101511438, LOC101500005, LOC101510339, LOC101508245, LOC101498921, LOC101513593, LOC101489240, LOC101509590, LOC101508883, LOC101492819, LOC105853117, LOC101489265, LOC101509535, LOC101510023, LOC101508823, LOC101494549, LOC101500442, LOC101494656, LOC105852666, LOC101508489, LOC101506441, LOC101502541, LOC101503090,
LOC101510112, LOC101490304, LOC101501201, LOC101498265, LOC101510360, LOC101496454, LOC101490401, LOC101511150, LOC101497334, LOC101494421, LOC101495912, LOC101489055, LOC101506547, LOC101510525, TRNAR-CCG

Regulon: LOC101491341 targets
